Regulation of FZD by ubiquitination

Organism: Xenopus tropicalis
Source: Reactome R-XTR-4641263

Inferred computationally, by protein orthology, from the curated human pathway; names of forms and residue numbers follow that pathway's proteins.

Part of: TCF dependent signaling in response to WNT

PMID: 23058807, 22575959, 22965053, 22617469, 20495530, 17908284

Steps in order, forming a cycle whose starting point here is arbitrary:

(1) USP8 deubiquitinates FZD to potentiate WNT signaling
N4GlycoAsn-PalmS-WNT3A:ub-FZD:LRP5/6 [plasma membrane] + H2O [cytosol] → N4GlycoAsn-PalmS-WNT3A:FZD:LRP5/6 [plasma membrane] + ubiquitin [cytosol]
Catalysed by: USP8 [cytosol], cysteine-type deubiquitinase activity (EC 3.4.19.12)
Where:
  N4GlycoAsn-PalmS-WNT3A:ub-FZD:LRP5/6 = complex of ub-FZD, N4GlycoAsn-PalmS WNT3A, LRP5/6
  ub-FZD = any of ub-FZD4, ub-FZD5, ub-FZD6, ub-FZD8
  ub-FZD4: with ubiquitinylated lysine
  ub-FZD5: with ubiquitinylated lysine
  ub-FZD6: with ubiquitinylated lysine
  ub-FZD8: with ubiquitinylated lysine
  N4GlycoAsn-PalmS WNT3A: with N4-glycosyl-L-asparagine, O-palmitoleyl-L-serine at 209
  LRP5/6 = any of LRP6, LRP5
  N4GlycoAsn-PalmS-WNT3A:FZD:LRP5/6 = complex of FZD, N4GlycoAsn-PalmS WNT3A, LRP5/6
  FZD = any of FZD4, FZD8, FZD5, FZD6
  ubiquitin = any of rps27a(1-76), ubc, uba52
PMID: 20495530
Leads to: step 2

(2) ZNRF3,RNF43 binds the FZD:LRP5/6 receptor complex
ZNRF3,RNF43 + N4GlycoAsn-PalmS-WNT3A:FZD:LRP5/6 → N4GlycoAsn-PalmS-WNT3A:FZD:LRP5/6:ZNRF3/RNF43
Takes place in: plasma membrane
Where:
  ZNRF3,RNF43 = any of ZNRF3, RNF43
  N4GlycoAsn-PalmS-WNT3A:FZD:LRP5/6:ZNRF3/RNF43 = complex of ZNRF3,RNF43, N4GlycoAsn-PalmS-WNT3A:FZD:LRP5/6
PMID: 22575959, 23847203, 20495530
Leads to: step 3

(3) ZNRF3 ubiquitinates FZD to promote its downregulation
N4GlycoAsn-PalmS-WNT3A:FZD:LRP5/6:ZNRF3/RNF43 [plasma membrane] + ubiquitin [cytosol] → N4GlycoAsn-PalmS-WNT3A:ub-FZD:LRP5/6:ZNRF3/RNF43 [plasma membrane]
Catalysed by: N4GlycoAsn-PalmS-WNT3A:FZD:LRP5/6:ZNRF3/RNF43 [plasma membrane], ubiquitin protein ligase activity (EC 2.3.2.-)
Where:
  N4GlycoAsn-PalmS-WNT3A:ub-FZD:LRP5/6:ZNRF3/RNF43 = complex of ZNRF3,RNF43, ub-FZD, N4GlycoAsn-PalmS WNT3A, LRP5/6
PMID: 22575959, 23847203, 20495530
Leads to: step 1

(4) RSPOs bind LGRs
LGR [plasma membrane] + RSPO [extracellular region] → RSPO:LGR [plasma membrane]
Where:
  LGR = any of LGR4, LGR5
  RSPO = any of RSPO1, RSPO2, RSPO3
  RSPO:LGR = complex of LGR, RSPO
PMID: 16109882, 21693646, 22575959, 17400545, 16357527, 21727895, 17804805, 21909076
Leads to: step 5

(5) RSPO:LGR binds ZNRF3
ZNRF3,RNF43 + RSPO:LGR → RSPO:LGR:ZNRF3,RNF43
Takes place in: plasma membrane
Where:
  RSPO:LGR:ZNRF3,RNF43 = complex of ZNRF3,RNF43, RSPO:LGR
PMID: 22575959
Leads to: step 6

(6) ZNRF3 autoubiquitinates to promote its internalization
RSPO:LGR:ZNRF3,RNF43 [plasma membrane] + ubiquitin [cytosol] → RSPO:LGR:ub-ZNRF3,RNF43 [plasma membrane]
Catalysed by: RSPO:LGR:ZNRF3,RNF43 [plasma membrane], ubiquitin protein ligase activity (EC 2.3.2.-)
Where:
  RSPO:LGR:ub-ZNRF3,RNF43 = complex of ub-ZNRF3,RNF43, LGR, RSPO
  ub-ZNRF3,RNF43 = any of ub-ZNRF3, ub-RNF43
  ub-ZNRF3: with ubiquitinylated lysine
  ub-RNF43: with ubiquitinylated lysine
PMID: 22575959

Participating genes (18): fzd4, fzd5, fzd6, fzd8, lgr4, lgr5, lrp5, lrp6, rnf43, rps27a, rspo1, rspo2, rspo3, uba52, ubc, usp8, wnt3a, znrf3